Organism: Ceratophyllum demersum
Source: MapMan bin assignment (PLAZA 5.0)

Genes assigned to this bin (1):
- CDE11G1122

MapMan bin: Vesicle trafficking > post-Golgi trafficking > clathrin coated vesicle (CCV) machinery > AP-3 cargo adaptor complex > medium subunit mu (AP3M)
Identifier: 22.3.1.4.3
Parent bin: Vesicle trafficking > post-Golgi trafficking > clathrin coated vesicle (CCV) machinery > AP-3 cargo adaptor complex
